Pathway: Cocaine addiction - Mus caroli (Ryukyu mouse)
KEGG pathway mcal05030
Organism: Mus caroli (Ryukyu mouse) (Eukaryotes > Animals > Mammals > Rodents)
Projected from a reference pathway through KEGG orthologs, so not all of it need apply to this organism.
Class: Human Diseases > Substance dependence

Interactions and regulation (reference wiring, genes placed by orthology)
* Key: -> activation, -| inhibition, => induced expression, =| repressed expression, --- binding, -+- dissociation, ..> indirect effect, -/- lost interaction, ... state change.
* L-Glutamate -> Grm2/Grm3
* Grm2/Grm3 -> Gnai3/Gnai1/Gnai2
* Gnai3/Gnai1/Gnai2 -| Adcy5
* Adcy5 -> 3',5'-Cyclic AMP
* 3',5'-Cyclic AMP -> Prkacb/Prkaca
* Dopamine -> Drd1; Drd2
* Drd2 -> Gnai3/Gnai1/Gnai2
* Drd1 -> Gnas/110308334 [GNAS]
* Gnas/110308334 [GNAS] -> Adcy5
* Cocaine (USP) -| Slc6a3
* Prkacb/Prkaca -> Creb1 group (Creb1, Atf2, Atf4, Creb3l1, Creb3l4, Creb3, Creb3l2, Creb3l3, Creb5, Atf6b)
* Creb1 group => Pdyn; Bdnf
* Gpsm1 -| Gnai3/Gnai1/Gnai2
* Rgs9 -| Gnai3/Gnai1/Gnai2
* Grin1 group (Grin1, Grin2a, Grin2b, Grin2c, Grin2d, Grin3a, Grin3b) --- Dlg4
* Cdk5r1 --- Cdk5
* Cdk5 -> Dlg4; Ppp1r1b (phosphorylation)
* Ppp1r1b -| Prkacb/Prkaca
* the complex of Jun + Fosb => Gria2; Nfkb1/Rela; Cdk5

Genes
* Maoa (110286552): amine oxidase [flavin-containing] A [K00274; EC 1.4.3.4]
* Maob (110287084): amine oxidase [flavin-containing] B [K00274; EC 1.4.3.4]
* Th (110298803): tyrosine 3-monooxygenase isoform X1 [K00501; EC 1.14.16.2]
* Ddc (110305561): aromatic-L-amino-acid decarboxylase [K01593; EC 4.1.1.28, 4.1.1.105]
* Cdk5 (110293885): cyclin-dependent-like kinase 5 [K02090; EC 2.7.11.22]
* Nfkb1 (110291231): nuclear factor NF-kappa-B p105 subunit isoform X1 [K02580]
* Drd1 (110308359): D(1A) dopamine receptor [K04144]
* Drd2 (110301511): D(2) dopamine receptor isoform X2 [K04145]
* Prkacb (110290795): cAMP-dependent protein kinase catalytic subunit beta isoform X2 [K04345; EC 2.7.11.11]
* Prkaca (110300173): cAMP-dependent protein kinase catalytic subunit alpha isoform X1 [K04345; EC 2.7.11.11]
* Bdnf (110285237): LOW QUALITY PROTEIN: brain-derived neurotrophic factor [K04355]
* Atf4 (110310868): cyclic AMP-dependent transcription factor ATF-4 [K04374]
* Jun (110292423): transcription factor AP-1 [K04448]
* Atf2 (110286367): cyclic AMP-dependent transcription factor ATF-2 isoform X1 [K04450]
* Grm2 (110301909): metabotropic glutamate receptor 2 [K04605]
* Grm3 (110294639): metabotropic glutamate receptor 3 [K04606]
* Gnai3 (110290775): guanine nucleotide-binding protein G(k) subunit alpha [K04630]
* Gnai1 (110294623): guanine nucleotide-binding protein G(i) subunit alpha-1 [K04630]
* Gnai2 (110301809): guanine nucleotide-binding protein G(i) subunit alpha-2 [K04630]
* Gnas (110308282): guanine nucleotide-binding protein G(s) subunit alpha isoforms XLas isoform X1 [K04632]
* 110308334: neuroendocrine secretory protein 55 [K04632]
* Rela (110285703): transcription factor p65 [K04735]
* Slc6a3 (110307893): solute carrier family 6 (neurotransmitter transporter, dopamine) member 3 [K05036]
* Gria2 (110292004): glutamate receptor 2 isoform X5 [K05198]
* Grin1 (110285719): glutamate receptor ionotropic, NMDA 1 isoform X1 [K05208]
* Grin2a (110311574): glutamate receptor ionotropic, NMDA 2A [K05209]
* Grin2b (110296148): glutamate receptor ionotropic, NMDA 2B [K05210]
* Grin2c (110305122): glutamate receptor ionotropic, NMDA 2C [K05211]
* Grin2d (110298186): glutamate receptor ionotropic, NMDA 2D [K05212]
* Grin3a (110293036): glutamate receptor ionotropic, NMDA 3A isoform X1 [K05213]
* Grin3b (110303636): glutamate receptor ionotropic, NMDA 3B [K05214]
* Creb1 (110285614): cyclic AMP-responsive element-binding protein 1 isoform X2 [K05870]
* Adcy5 (110311373): adenylate cyclase type 5 [K08045; EC 4.6.1.1]
* Slc18a2 (110285258): MFS transporter, DHA1 family, solute carrier family 18 (vesicular amine transporter), member A1/2 [K08155]
* Slc18a1 (110300754): MFS transporter, DHA1 family, solute carrier family 18 (vesicular amine transporter), member A1/2 [K08155]
* Fosb (110298997): protein fosB isoform X1 [K09029]
* Creb5 (110296203): cyclic AMP-responsive element-binding protein 5 isoform X1 [K09047]
* Creb3l1 (110289497): cyclic AMP-responsive element-binding protein 3-like protein 1 isoform X2 [K09048]
* Creb3l4 (110291408): cyclic AMP-responsive element-binding protein 3-like protein 4 [K09048]
* Creb3 (110292754): cyclic AMP-responsive element-binding protein 3 [K09048]
* Creb3l2 (110296066): cyclic AMP-responsive element-binding protein 3-like protein 2 isoform X1 [K09048]
* Creb3l3 (110303337): cyclic AMP-responsive element-binding protein 3-like protein 3 [K09048]
* Atf6b (110312537): cyclic AMP-dependent transcription factor ATF-6 beta [K09049]
* Cdk5r1 (110305689): cyclin-dependent kinase 5 activator 1 [K11716]
* Dlg4 (110304162): disks large homolog 4 isoform X7 [K11828]
* Rgs9 (110304373): regulator of G-protein signaling 9 [K13765]
* Ppp1r1b (110305717): protein phosphatase 1 regulatory subunit 1B [K15494]
* Gpsm1 (110284004): G-protein signaling modulator 1 [K15839]
* Pdyn (110290466): proenkephalin B (prodynorphin) [K15840]
